XMP biosynthesis via de novo pathway in Planktotalea frisia

Class: Purine metabolism. Proteins placed by automatic annotation (unreviewed entries).

Sub-pathway: XMP from IMP
Step 1 of 1: IMP dehydrogenase (EC 1.1.1.205). Genes: guaB (PFRI_20140, A0A1L9NX84)
  IMP + NAD(+) + H2O = XMP + NADH + H(+) [RHEA:11708]
